Amine and polyamine biosynthesis

Organism: Oryza meridionalis
Source: Plant Reactome R-OME-5096066; GO: amine biosynthetic process (GO:0009309)

Inferred computationally, by protein orthology, from the curated rice pathway; names of forms and residue numbers follow that pathway's proteins.

Parent pathway: Metabolism and regulation
Sub-pathways:
- Putrescine biosynthesis I
- Putrescine biosynthesis II
- Spermine biosynthesis
- Spermidine biosynthesis
- Allantoin degradation

Members (sub-pathways included) (12): OMERI01G03860, OMERI02G07420, OMERI02G19110, OMERI02G23380, OMERI04G00340, OMERI04G13280, OMERI04G25280, OMERI06G01830, OMERI06G23890, OMERI07G11650, OMERI12G12490, OMERI12G14390